L-tryptophan biosynthesis in Haloferax marisrubri

Class: Amino-acid biosynthesis. Proteins placed by automatic annotation (unreviewed entries).

Sub-pathway: L-tryptophan from chorismate
Step 1 of 5: anthranilate synthase (EC 4.1.3.27). Genes: pabB (AUR65_017685, A0A2P4NKJ0), trpE (AUR65_010665, A0A2P4NRT8)
  chorismate + L-glutamine = anthranilate + pyruvate + L-glutamate + H(+) [RHEA:21732]
Step 2 of 5: anthranilate phosphoribosyltransferase (EC 2.4.2.18). Genes: trpD (AUR65_010675, A0A2P4NRR8)
  N-(5-phospho-beta-D-ribosyl)anthranilate + diphosphate = 5-phospho-alpha-D-ribose 1-diphosphate + anthranilate [RHEA:11768]
Step 3 of 5: phosphoribosylanthranilate isomerase (EC 5.3.1.24). Genes: trpF (AUR65_010670, A0A2P4NRS3)
  N-(5-phospho-beta-D-ribosyl)anthranilate = 1-(2-carboxyphenylamino)-1-deoxy-D-ribulose 5-phosphate [RHEA:21540]
Step 4 of 5: indole-3-glycerol-phosphate synthase (EC 4.1.1.48). Genes: trpC (AUR65_000185, A0A2P4NW06)
  1-(2-carboxyphenylamino)-1-deoxy-D-ribulose 5-phosphate + H(+) = (1S,2R)-1-C-(indol-3-yl)glycerol 3-phosphate + CO2 + H2O [RHEA:23476]
Step 5 of 5: tryptophan synthase (EC 4.2.1.20). Genes: trpB (AUR65_000190, A0A2P4NW19), trpA (AUR65_000195, A0A2P4NWL6)
  (1S,2R)-1-C-(indol-3-yl)glycerol 3-phosphate + L-serine = D-glyceraldehyde 3-phosphate + L-tryptophan + H2O [RHEA:10532]

Not placed at a step:
Member: isochorismate synthase (EC 5.4.4.2). Genes: AUR65_014325 (A0A2P4NP07)
  chorismate = isochorismate [RHEA:18985]
